Glyoxylate and dicarboxylate metabolism - Actinomyces capricornis
KEGG pathway acap00630
Organism: Actinomyces capricornis (Prokaryotes > Bacteria > Actinomycetota > Actinomyces)
Projected from a reference pathway through KEGG orthologs, so not all of it need apply to this organism.
Class: Metabolism > Carbohydrate metabolism

Glyoxylate cycle (module M00012, partly present)
(1) Acetyl-CoA + Oxaloacetate <=> Citrate. Citrate + CoA <=> Acetyl-CoA + H2O + Oxaloacetate (R00351, EC 2.3.3.1). Catalysed by citrate synthase: MANAM107_06330.
(2) Citrate <=> cis-Aconitate. Citrate <=> cis-Aconitate + H2O (R01325, EC 4.2.1.3). Catalysed by aconitate hydratase: MANAM107_22440.
(3) cis-Aconitate <=> Isocitrate. Isocitrate <=> cis-Aconitate + H2O (R01900, EC 4.2.1.3). Catalysed by aconitate hydratase: MANAM107_22440.
(4) Isocitrate => Glyoxylate. Reaction R00479. No gene is listed for this step.
(5) Acetyl-CoA + Glyoxylate => (S)-Malate. Reaction R00472 or R00473 then R10612. No gene is listed for this step.
(6) (S)-Malate <=> Oxaloacetate. (S)-Malate + NAD+ <=> Oxaloacetate + NADH + H+ (R00342, EC 1.1.1.37). Catalysed by malate dehydrogenase: mdh (MANAM107_03440).

Further reactions
- Propanoyl-CoA => (S)-Methylmalonyl-CoA. ATP + Propanoyl-CoA + HCO3- <=> ADP + Orthophosphate + (S)-Methylmalonyl-CoA (R01859, EC 6.4.1.3). Catalysed by propionyl-CoA carboxylase beta subunit: pccB (MANAM107_24170); acetyl-CoA/propionyl-CoA/long-chain acyl-CoA carboxylase, biotin carboxylase, biotin carboxyl carrier protein: jadJ (MANAM107_24160).
- Hydrogen peroxide => Oxygen. 2 Hydrogen peroxide <=> Oxygen + 2 H2O (R00009, EC 1.11.1.6). Catalysed by catalase: MANAM107_01360.
- Glycine => L-Serine. 5,10-Methylenetetrahydrofolate + Glycine + H2O <=> Tetrahydrofolate + L-Serine (R00945, EC 2.1.2.1). Catalysed by glycine hydroxymethyltransferase: glyA (MANAM107_18030).
- Glycine => Ammonia. Glycine + Tetrahydrofolate + NAD+ <=> 5,10-Methylenetetrahydrofolate + Ammonia + CO2 + NADH + H+ (R01221, EC 1.4.1.27). Catalysed by glycine cleavage system P protein (glycine dehydrogenase): gcvP (MANAM107_20230); dihydrolipoyl dehydrogenase: pdhD (MANAM107_24650); glycine cleavage system T protein (aminomethyltransferase): gcvT (MANAM107_20220); glycine cleavage system H protein: gcvH (MANAM107_20210).
- Glyoxylate => 2-Hydroxy-3-oxopropanoate. 2 Glyoxylate <=> 2-Hydroxy-3-oxopropanoate + CO2 (R00013, EC 4.1.1.47). Catalysed by tartronate-semialdehyde synthase: gcl (MANAM107_11680).
- 2-Oxoglutarate + Glyoxylate => 2-Hydroxy-3-oxoadipate. 2-Hydroxy-3-oxoadipate + CO2 <=> 2-Oxoglutarate + Glyoxylate (R00474, EC 2.2.1.5). Catalysed by multifunctional 2-oxoglutarate metabolism enzyme: kgd (MANAM107_04180).
- L-Glutamate => L-Glutamine. ATP + L-Glutamate + Ammonia <=> ADP + Orthophosphate + L-Glutamine (R00253, EC 6.3.1.2). Catalysed by glutamine synthetase: MANAM107_24530, MANAM107_24590.
- D-Glycerate <=> 2-Hydroxy-3-oxopropanoate. D-Glycerate + NAD+ <=> 2-Hydroxy-3-oxopropanoate + NADH + H+ (R01745, EC 1.1.1.60). Catalysed by 2-hydroxy-3-oxopropionate reductase: garR (MANAM107_11670).
- D-Glycerate <=> 2-Hydroxy-3-oxopropanoate. D-Glycerate + NADP+ <=> 2-Hydroxy-3-oxopropanoate + NADPH + H+ (R01747, EC 1.1.1.60). Catalysed by 2-hydroxy-3-oxopropionate reductase: garR.
- D-Glycerate => 2-Phospho-D-glycerate. D-Glycerate + ATP <=> 2-Phospho-D-glycerate + ADP (R08572, EC 2.7.1.165). Catalysed by glycerate 2-kinase: MANAM107_12260, garK (MANAM107_22280).
- Acetate => Acetyl-CoA. ATP + Acetate + CoA <=> AMP + Diphosphate + Acetyl-CoA (R00235, EC 6.2.1.1). Catalysed by acetyl-CoA synthetase: MANAM107_24420.
- N-Formylderivatives => Formate. 10-Formyltetrahydrofolate + H2O <=> Formate + Tetrahydrofolate (R00944, EC 3.5.1.10). Catalysed by formyltetrahydrofolate deformylase: purU (MANAM107_17930).

Modules complete in this genome
- Glycine cleavage system (M00621)
